Urea cycle in Malassezia vespertilionis

Class: Nitrogen metabolism. Proteins placed by automatic annotation (unreviewed entries).

Sub-pathway: L-ornithine and urea from L-arginine
Step 1 of 1: arginase (EC 3.5.3.1). Genes: CAR1 (MVES_002710, A0A2N1JB32)
  L-arginine + H2O = urea + L-ornithine [RHEA:20569]
